AGORA 1.03 Melainabacterium MEL.A1: NAD metabolism
Organism: Melainabacterium MEL.A1
17 reactions and 9 genes.

- L-aspartate(1-) + H2O + O2 → Hydrogen peroxide + Ammonium + Oxaloacetate in the cytosol. L-aspartate oxidase (EC 1.4.3.16, 1.4.3.2), encoded by 6666666.50238.peg.1633.
- L-aspartate(1-) + Fumarate → H+ + Iminoaspartate + Succinate in the cytosol. L-aspartate oxidase (EC 1.5.99), no gene assigned.
- Dihydroxyacetone phosphate + Iminoaspartate → 2 H2O + phosphate + quinolinate(2-) in the cytosol. quinolinate synthase (EC 2.5.1.72), encoded by 6666666.50238.peg.814.
- 2 H+ + 5-Phospho-alpha-D-ribose 1-diphosphate + quinolinate(2-) → CO2 + Nicotinate D-ribonucleotide + Diphosphate in the cytosol. Nicotinate-Nucleotide Diphosphorylase (Carboxylating) (EC 2.4.2.19), encoded by 6666666.50238.peg.1632.
- ATP + H+ + Nicotinate D-ribonucleotide → Deamino-NAD+ + Diphosphate in the cytosol. Nicotinate-Nucleotide Adenylyltransferase (EC 2.7.7.1, 2.7.7.18), encoded by 6666666.50238.peg.372.
- ATP + Deamino-NAD+ + Ammonium → AMP + H+ + NAD+ + Diphosphate in the cytosol. NAD synthase (nh3) (EC 6.3.1.5, 6.3.5.1), encoded by 6666666.50238.peg.1669.
- ATP + Deamino-NAD+ + L-glutamine + H2O → AMP + L-glutamate(1-) + H+ + NAD+ + Diphosphate in the cytosol. NAD Synthase (Glutamine-Hydrolysing) (EC 6.3.5.1), encoded by 6666666.50238.peg.1669.
- 5,6-Dimethylbenzimidazole + Nicotinate D-ribonucleotide → N1-(5-Phospho-alpha-D-ribosyl)-5,6-dimethylbenzimidazole + H+ + Nicotinate in the cytosol. Nicotinate-nucleotide dimethylbenzimidazole phosphoribosyltransferase (EC 2.4.2.21), no gene assigned.
- H+ + Nicotinate + 5-Phospho-alpha-D-ribose 1-diphosphate → Nicotinate D-ribonucleotide + Diphosphate in the cytosol. NAPRTase (EC 2.4.2.11), no gene assigned.
- H2O + Nicotinate D-ribonucleotide → Nicotinate D-ribonucleoside + phosphate in the cytosol. Nicotinate D-Ribonucleotide Phosphohydrolase (EC 3.1.3.-, 3.1.3.5), encoded by 6666666.50238.peg.29 or 6666666.50238.peg.537.
- H+ + Nicotinate + alpha-D-Ribose 1-phosphate ⇌ Nicotinate D-ribonucleoside + phosphate in the cytosol. nucleotide phosphatase (EC 2.4.2.1), encoded by 6666666.50238.peg.843.
- L-aspartate(1-) + O2 → Hydrogen peroxide + H+ + Iminoaspartate in the cytosol. L-aspartate oxidase (EC 1.4.3.16), encoded by 6666666.50238.peg.1633.
- ATP + NAD+ → ADP + H+ + NADP+ in the cytosol. NAD Kinase (EC 2.7.1.23), encoded by 6666666.50238.peg.824.
- dTTP + NAD+ → dTDP + H+ + NADP+ in the cytosol. NAD kinase (dTTP) (EC 2.7.1.23), encoded by 6666666.50238.peg.824.
- H2O + NAD+ → ADPribose + H+ + Nicotinamide in the cytosol. NAD Nucleosidase (EC 3.2.2.5, 3.2.2.6, 3.5.1.-), no gene assigned.
- H2O + Nicotinamide → Nicotinate + Ammonium in the cytosol. nicotinamidase (EC 3.5.1.19), no gene assigned.
- phosphate + N-Ribosylnicotinamide ⇌ H+ + Nicotinamide + alpha-D-Ribose 1-phosphate in the cytosol. Purine-Nucleoside Phosphorylase (EC 2.4.2, 2.4.2.1), encoded by 6666666.50238.peg.843.